MapMan bin: Photosynthesis > photophosphorylation > photosystem I > assembly and maintenance > assembly factor (Y3IP1)
Species: Oryza brachyantha
Database: MapMan bin assignment (PLAZA 5.0)
Identifier: 1.1.4.3.6
Parent bin: Photosynthesis > photophosphorylation > photosystem I > assembly and maintenance

Genes assigned to this bin (1):
- LOC102709222 (protein CHLOROPLAST ENHANCING STRESS TOLERANCE, chloroplastic)
